Organism: Calonectris borealis. Proteins placed by automatic annotation (unreviewed entries).

Sub-pathway: 5-amino-1-(5-phospho-D-ribosyl)imidazole-4-carboxamide from 5-amino-1-(5-phospho-D-ribosyl)imidazole-4-carboxylate
Step 2 of 2: adenylosuccinate lyase (EC 4.3.2.2). Genes: Adsl (CALBOR_R06744, A0A7L3XCW5)
  (2S)-2-[5-amino-1-(5-phospho-beta-D-ribosyl)imidazole-4-carboxamido]succinate = 5-amino-1-(5-phospho-beta-D-ribosyl)imidazole-4-carboxamide + fumarate [RHEA:23920]
  N(6)-(1,2-dicarboxyethyl)-AMP = fumarate + AMP [RHEA:16853]

Sub-pathway: IMP from 5-formamido-1-(5-phospho-D-ribosyl)imidazole-4-carboxamide
Step 1 of 1: IMP cyclohydrolase (EC 3.5.4.10); phosphoribosylaminoimidazolecarboxamide formyltransferase (EC 2.1.2.3). Genes: Atic (CALBOR_R00453, A0A7L3XAN7)
  IMP + H2O = 5-formamido-1-(5-phospho-D-ribosyl)imidazole-4-carboxamide [RHEA:18445]
  (6R)-10-formyltetrahydrofolate + 5-amino-1-(5-phospho-beta-D-ribosyl)imidazole-4-carboxamide = 5-formamido-1-(5-phospho-D-ribosyl)imidazole-4-carboxamide + (6S)-5,6,7,8-tetrahydrofolate [RHEA:22192]
  10-formyldihydrofolate + 5-amino-1-(5-phospho-beta-D-ribosyl)imidazole-4-carboxamide = 5-formamido-1-(5-phospho-D-ribosyl)imidazole-4-carboxamide + 7,8-dihydrofolate [RHEA:59144]

Sub-pathway: N(1)-(5-phospho-D-ribosyl)glycinamide from 5-phospho-alpha-D-ribose 1-diphosphate
Step 1 of 2: amidophosphoribosyltransferase (EC 2.4.2.14). Genes: Ppat (CALBOR_R09104, A0A7L3X9Z7)
  5-phospho-beta-D-ribosylamine + L-glutamate + diphosphate = 5-phospho-alpha-D-ribose 1-diphosphate + L-glutamine + H2O [RHEA:14905]

Not placed at a step:
Other members. Genes: Airc (CALBOR_R04731, A0A7L3XA05), Gart (CALBOR_R00972, A0A7L3YBD6)

Pathway: IMP biosynthesis via de novo pathway (purine metabolism) in Calonectris borealis.
